A KEGG organism pathway
Organism: Halogeometricum borinquense (Prokaryotes > Archaea > Methanobacteriota > Halogeometricum)
Projected from a reference pathway through KEGG orthologs, so not all of it need apply to this organism.

Reactions
  D-Glutamine => D-Glutamate. D-Glutamine + H2O <=> D-Glutamate + Ammonia (R01579, EC 3.5.1.2). Catalysed by phosphoribosylformylglycinamidine synthase subunit PurQ / glutaminase: Hbor_06280.
  D-Glutamate => N-Acetyl-D-glutamate. D-Glutamate + Acetyl-CoA <=> N-Acetyl-D-glutamate + CoA (R13096, EC 2.3.1.-). Catalysed by D-glutamate N-acetyltransferase: Hbor_09360.
  N-Acetyl-D-glutamate <=> N-Acetyl-L-glutamate (R13097, EC 5.1.1.25). Catalysed by L-Ala-D/L-Glu epimerase / N-acetyl-D-glutamate racemase: Hbor_09370.
  LL-2,6-Diaminoheptanedioate <=> meso-2,6-Diaminoheptanedioate (R02735, EC 5.1.1.7). Catalysed by diaminopimelate epimerase: Hbor_22860.
  meso-2,6-Diaminoheptanedioate => L-Lysine. meso-2,6-Diaminoheptanedioate <=> L-Lysine + CO2 (R00451, EC 4.1.1.20). Catalysed by diaminopimelate decarboxylase: Hbor_22870.

The pathway described above: D-Amino acid metabolism - Halogeometricum borinquense
KEGG pathway hbo00470
Class: Metabolism > Metabolism of other amino acids
